CDP-diacylglycerol biosynthesis in Beutenbergia cavernae DSM 12333

Class: Phospholipid metabolism. Proteins placed by automatic annotation (unreviewed entries).

Sub-pathway: CDP-diacylglycerol from sn-glycerol 3-phosphate
Step 3 of 3: phosphatidate cytidylyltransferase (EC 2.7.7.41). Genes: Bcav_2503 (C5BWT7)
  a 1,2-diacyl-sn-glycero-3-phosphate + CTP + H(+) = a CDP-1,2-diacyl-sn-glycerol + diphosphate [RHEA:16229]
